Organism: Homo sapiens
Category: Metabolite Pathway / Metabolic

Summary
7-hydroxyoctadecanoylcarnitine is an acylcarnitine. The general role of acylcarnitines is to transport acyl-groups, organic acids and fatty acids, from the cytoplasm into the mitochondria so that they can be broken down to produce energy. As part of this process, 7-hydroxyoctadecanoic acid is first transported into the cell via the long-chain fatty acid transport protein 1 (FATP1). Once inside the cell it undergoes a reaction to form an acyl-CoA derivative called 7-hydroxyoctadecanoyl-CoA. This reaction is facilitated by the long-chain fatty-acid CoA ligase 1 protein, which adds a CoA moiety to appropriate acyl groups. Many acyl-CoA groups will then further react with other zwitterionic compounds such as carnitine (to form acylcarnitines) and amino acids (to form acyl amides). The carnitine needed to form acylcarnitines inside the cell is transported into the cell by the organic cation/carnitine transporter 2. In forming an acylcarnitine derivative, 7-hydroxyoctadecanoyl-CoA reacts with L-carnitine to form 7-hydroxyoctadecanoylcarnitine. This reaction is catalyzed by carnitine O-palmitoyltransferase. This enzyme resides in the mitochondrial outer membrane. While this reaction takes place, the 7-hydroxyoctadecanoylcarnitine is moved into the mitochondrial intermembrane space. Following the reaction, the newly synthesized acylcarnitine is transported into the mitochondrial matrix by a mitochondrial carnitine/acylcarnitine carrier protein found in the mitochondrial inner membrane. Once in the matrix, 7-hydroxyoctadecanoylcarnitine can react with the carnitine O-palmitoyltransferase 2 enzyme found in the mitochondrial inner membrane to once again form 7-hydroxyoctadecanoyl-CoA and L-carnitine. 7-hydroxyoctadecanoyl-CoA then enters into the mitochondrial beta-oxidation pathway to form aceytl-CoA. Acetyl-CoA can go on to enter the TCA cycle, or it can react with L-carnitine to form L-acetylcarnitine in a reaction catalyzed by Carnitine O-acetyltransferase. This reaction can occur in both directions, and L-acetylcarnitine and CoA can react to form acetyl-CoA and L-carnitine in certain circumstances. Finally, acetyl-CoA in the cytosol can be catalyzed by acetyl-CoA carboxylase 1 to form malonyl-CoA, which inhibits the action of carnitine O-palmitoyltransferase 1, thereby preventing 7-hydroxyoctadecanoylcarnitine from forming and thereby preventing it from being transported into the mitochondria.

Reactions among these elements
1. Malonyl-CoA => Acetyl-CoA + Carbon dioxide; enzyme: Malonyl-CoA decarboxylase, mitochondrial (MLYCD)
2. Acetyl-CoA + L-Carnitine <=> L-Acetylcarnitine + Coenzyme A; enzyme: Carnitine O-acetyltransferase (CRAT)
3. L-Acetylcarnitine + L-Carnitine => Acetyl-CoA + Coenzyme A; enzyme: Carnitine O-acetyltransferase (CRAT)
4. Acetyl-CoA => Malonyl-CoA; enzyme: Acetyl-CoA carboxylase 1 (ACACA)

Proteins
Carnitine O-palmitoyltransferase 1, liver isoform (CPT1A, P50416); Long-chain fatty acid transport protein 1 (SLC27A1, Q6PCB7); Mitochondrial carnitine/acylcarnitine carrier protein (SLC25A20, O43772); Long-chain-fatty-acid--CoA ligase 1 (ACSL1, P33121); Acetyl-CoA carboxylase 1 (ACACA, Q13085); Malonyl-CoA decarboxylase, mitochondrial (MLYCD, O95822); Carnitine O-palmitoyltransferase 2, mitochondrial (CPT2, P23786); Carnitine O-acetyltransferase (CRAT, P43155); Transporter

Genes in the diagram
SLC22A5

Compounds and other labels in the diagram
7-hydroxyoctadecanoic acid; Acetyl-CoA; Adenosine monophosphate; Adenosine triphosphate; Biotin; Carbon dioxide; Coenzyme A; Fatty Acids; L-Acetylcarnitine; L-Carnitine; Magnesium; Malonyl-CoA; Manganese; Pyrophosphate

References
PMID 1607358, PMID 8584017, PMID 14702039, PMID 12189492, PMID 7892212

Pathway: Acylcarnitine 7-hydroxyoctadecanoylcarnitine (SMP0124315, PW125771)